Costimulation by the CD28 family

Organism: Drosophila melanogaster
Source: Reactome R-DME-388841; GO: T cell costimulation (GO:0031295)

Inferred computationally, by protein orthology, from the curated human pathway; names of forms and residue numbers follow that pathway's proteins.

PMID: 11910893, 11905831, 14647476, 10374692, 23470321

Parent pathway: Adaptive Immune System
Contains the pathways:
- PD-1 signaling
- Co-inhibition by CTLA4
- CD28 co-stimulation

Genes (sub-pathways included) (76): 14-3-3zeta, Akt, CG11275, CG7058, Caf1-55, Cdc42, Cdk4, Cul3, CycD, E(z), His2Av, His2B, His3, His3.3A, His3.3B, His4, Lpt, Lst8, Pak, Pak3, Pdk1, Pp2A-29B, Prosalpha1, Prosalpha2, Prosalpha3, Prosalpha4, Prosalpha4T1, Prosalpha4T2, Prosalpha5, Prosalpha6, Prosalpha7, Prosbeta1, Prosbeta2, Prosbeta3, Prosbeta4, Prosbeta5, Prosbeta7, Rac1, Rbbp5, Roc1a, RpL40, RpS27A, Rpn1, Rpn11, Rpn12, Rpn13, Rpn2, Rpn3, Rpn5, Rpn6, Rpn7, Rpn8, Rpn9, Rpt1, Rpt2, Rpt3, Rpt4, Rpt5, Rpt6, Sin1, Su(z)12, Ubi-p5E, Ubi-p63E, ash2, escl, fs(1)h, mTor, mts, rdx, rictor, trbl, trr, trx, wdb, wds, wrd